One subsystem of 16bestgem Ectocarpus crouaniorum 2c MALE, a genome-scale metabolic model of Ectocarpus crouaniorum: 5 reactions and 9 genes.

reaction | equation | compartment | EC | gene rule | PMID
L-Homocysteine hydrogen-sulfide-lyase (deaminating) | H2O + L-homocysteine => hydrogen sulfide + 2-oxobutanoate + ammonium | cytosol | - | E_crouaniorum_2c_M_contig1_278_1 | -
L-Serine hydro-lyase (adding homocysteine) | L-cysteine + H2O <=> L-serine + hydrogen sulfide | cytosol | - | (E_crouaniorum_2c_M_contig6_15459_1) or (E_crouaniorum_2c_M_contig60_15803_1) | -
cystathionine gamma-lyase | L-cysteine + H2O => pyruvate + hydrogen sulfide + ammonium | cytosol | - | (E_crouaniorum_2c_M_contig39_11425_1) or (E_crouaniorum_2c_M_contig19_4654_1) or (E_crouaniorum_2c_M_contig15_3190_1) or (E_crouaniorum_2c_M_contig1_278_1) or (E_crouaniorum_2c_M_contig3_9298_1 and E_crouaniorum_2c_M_contig10_1175_1 and E_crouaniorum_2c_M_contig3_9286_1) | -
RXN66-534 | 2 L-cysteine => hydrogen sulfide + lanthionine | cytosol | - | (E_crouaniorum_2c_M_contig6_15459_1) or (E_crouaniorum_2c_M_contig60_15803_1) | -
RXN66-562 | L-cysteine + L-homocysteine => L-cystathionine + hydrogen sulfide | cytosol | - | (E_crouaniorum_2c_M_contig6_15459_1) or (E_crouaniorum_2c_M_contig60_15803_1) | -

Subsystem: hydrogen sulfide biosynthesis II (mammalian)